One subsystem of AGORA2 Micrococcus luteus 1058 MLUT, a genome-scale metabolic model of Micrococcus luteus 1058 MLUT, version 2.01: 16 reactions and 14 genes.
Reactions are grouped by the subsystem they have in other AGORA2 strains.

1. 5-deoxyadenosine nuclosidase
   5-Deoxyadenosine + H2O => 5-deoxyribose + Adenine  (cytoplasm)

2. Trans-aconitate methyltransferase, EC 2.1.1.144
   trans-Aconitate + S-Adenosyl-L-methionine => E-3-carboxy-2-pentenedioate 6-methyl ester + S-Adenosyl-L-homocysteine  (cytoplasm)
   Genes: Micrococcus_luteus_1058_MLUT__.RAST.CDS.1786
   MetaNetX MNXR441

3. acetylornithine transaminase, EC 2.6.1.11
   N(2)-acetyl-L-ornithine + 2-Oxoglutarate <=> 2-acetamido-5-oxopentanoate + L-glutamate  (cytoplasm)
   Genes: Micrococcus_luteus_1058_MLUT__.RAST.CDS.1971
   MetaNetX MNXR30610

4. glutamate 5-kinase, EC 2.7.2.11
   ATP + L-glutamate => ADP + L-Glutamate 5-phosphate  (cytoplasm)
   Genes: Micrococcus_luteus_1058_MLUT__.RAST.CDS.2185
   MetaNetX MNXR32778

5. Glutamate-5-semialdehyde dehydrogenase, reversible, EC 1.2.1.41
   L-Glutamate 5-phosphate + H+ + NADPH <=> L-Glutamate 5-semialdehyde + NADP+ + phosphate  (cytoplasm)
   Genes: Micrococcus_luteus_1058_MLUT__.RAST.CDS.2186
   MetaNetX MNXR2454

6. ornithine transacetylase, EC 2.3.1.35
   N(2)-acetyl-L-ornithine + L-glutamate <=> N-acetyl-L-glutamate(2-) + Ornithine  (cytoplasm)
   Genes: Micrococcus_luteus_1058_MLUT__.RAST.CDS.1969
   MetaNetX MNXR32051

7. acetylglutamate kinase, EC 2.7.2.8
   N-acetyl-L-glutamate(2-) + ATP => N-acetyl-L-gamma-glutamyl phosphate(3-) + ADP  (cytoplasm)
   Genes: Micrococcus_luteus_1058_MLUT__.RAST.CDS.1970
   MetaNetX MNXR382

8. ornithine cyclodeaminase, EC 4.3.1.12
   Ornithine => Ammonium + L-proline  (cytoplasm)
   Genes: Micrococcus_luteus_1058_MLUT__.RAST.CDS.1750 or Micrococcus_luteus_1058_MLUT__.RAST.CDS.1453
   MetaNetX MNXR83536

9. L-ProlineNADP+ 5-oxidoreductase, EC 1.5.1.2
   NADP+ + L-proline <=> 1-Pyrroline-5-carboxylate + 2 H+ + NADPH  (cytoplasm)
   Genes: Micrococcus_luteus_1058_MLUT__.RAST.CDS.1911
   MetaNetX MNXR7299

10. L-ProlineNAD+ 5-Oxidoreductase, EC 1.5.1.2, 1.5.99.8
   NAD+ + L-proline => 1-Pyrroline-5-carboxylate + 2 H+ + NADH  (cytoplasm)
   Genes: Micrococcus_luteus_1058_MLUT__.RAST.CDS.1911
   Rhea 14108; KEGG R01248; MetaNetX MNXR102303

11. Proline Dehydrogenase, EC 1.5.-.-, 1.5.99.8
   FAD + L-proline => 1-Pyrroline-5-carboxylate + FADH2 + H+  (cytoplasm)
   Genes: Micrococcus_luteus_1058_MLUT__.RAST.CDS.1392
   KEGG R10507; MetaNetX MNXR103187

12. Adenosylmethionine Decarboxylase, EC 4.1.1.50
   S-Adenosyl-L-methionine + H+ => S-Adenosylmethioninamine + CO2  (cytoplasm)
   Rhea 15984; KEGG R00178; MetaNetX MNXR95455

13. allophanate hydrolase, EC 3.5.1.54
   Allophanate + H2O + 3 H+ => 2 CO2 + 2 Ammonium  (cytoplasm)
   Genes: unknown gene and Micrococcus_luteus_1058_MLUT__.RAST.CDS.1407
   MetaNetX MNXR81667

14. L-Erythro-4-Hydroxyglutamate:2-Oxoglutarate Aminotransferase, EC 2.6.1.1
   2-Oxoglutarate + erythro-4-hydroxy-L-glutamate(1-) => 4-hydroxy-2-oxoglutarate(2-) + L-glutamate  (cytoplasm)
   Genes: Micrococcus_luteus_1058_MLUT__.RAST.CDS.139 or Micrococcus_luteus_1058_MLUT__.RAST.CDS.308 or Micrococcus_luteus_1058_MLUT__.RAST.CDS.489
   MetaNetX MNXR33771

15. methylthioadenosine nucleosidase, EC 3.2.2.16
   5-Methylthioadenosine + H2O => 5-Methylthio-D-ribose + Adenine  (cytoplasm)
   MetaNetX MNXR3638

16. Proline dehydrogenase (trans-4-Hydroxy-L-proline), EC 1.5.99.8
   trans-4-hydroxy-L-proline + FAD <=> L-1-Pyrroline-3-hydroxy-5-carboxylate + FADH2 + H+  (cytoplasm)
   Genes: Micrococcus_luteus_1058_MLUT__.RAST.CDS.1392
   MetaNetX MNXR85051

Subsystem: Arginine and proline metabolism